Pyrimidine catabolism in Acetobacter senegalensis 108B
Subsystem of EMBL GEMs Acetobacter senegalensis 108B, a genome-scale metabolic model of Acetobacter senegalensis 108B. It holds 3 reactions and 2 genes.
The model file names no subsystems; reactions are grouped by the subsystem or pathway that their identifiers have in BiGG, VMH, KEGG or MetaCyc, so a group may be only a fragment of its pathway.

reaction | equation | compartment | EC | gene rule | PMID
Dihydropyrimidinase (5,6-dihydrouracil) | 5,6-dihydrouracil + H2O → H+ + N-Carbamoyl-beta-alanine | cytosol | 3.5.2.2 | - | -
B-ureidopropionase | 2 H+ + H2O + N-Carbamoyl-beta-alanine → Beta-Alanine + CO2 + Ammonium | cytosol | 3.5.1.6 | ASN_RS11675 | -
Dihydrouracil dehydrogenase (NADP) | 5,6-dihydrouracil + NADP+ ⇌ H+ + NADPH + Uracil | cytosol | 1.3.1.2 | preA | -